Pyrimidine biosynthesis in Anaerocolumna cellulosilytica SN021

Genome GCF_014218335.1 (Clostridia); 8 of 10 orthologous groups present.

- PyrB, Asparta (COG0540; Hte carbamoyltransferase, catalytic subunit): acsn021_RS13560 (WP_184095086.1, 304 aa)
- AllB, Dihydroorotase (COG0044; EC 3.5.2.3): acsn021_RS10210 (WP_184093297.1, 454 aa), acsn021_RS16850 (WP_184093687.1, 424 aa)
- PyrD, Dihydroorotate dehydrogenase (COG0167; EC 1.3.5.2): acsn021_RS10215 (WP_184093296.1, 501 aa), acsn021_RS16795 (WP_184093698.1, 301 aa)
- PyrE, Orotate phosphoribosyltransferase (COG0461; EC 2.4.2.10): acsn021_RS16790 (WP_184093699.1, 226 aa)
- PyrF, Orotidine-5'-phosphate decarboxylase (COG0284; EC 4.1.1.23): acsn021_RS16845 (WP_184093688.1, 308 aa)
- Adk, Adenylate kinase (COG0563; EC 2.7.4.3): acsn021_RS01865 (WP_184094586.1, 214 aa)
- PyrH, Uridylate kinase (COG0528; EC 2.7.4.22): acsn021_RS15040 (WP_184094715.1, 234 aa)
- PyrG, CTP synthase (UTP-ammonia lyase) (COG0504; EC 6.3.4.2): acsn021_RS02735 (WP_184092609.1, 534 aa), acsn021_RS13740 (WP_184095911.1, 239 aa)
Not found in this genome: PyrC (COG0418), Ndk (COG0105)
